Organism: Endozoicomonas numazuensis. Proteins placed by automatic annotation (unreviewed entries).

Sub-pathway: phosphatidylethanolamine from CDP-diacylglycerol
Step 2 of 2: phosphatidylserine decarboxylase (EC 4.1.1.65). Genes: psd (GZ78_12095, A0A081NII7)
  a 1,2-diacyl-sn-glycero-3-phospho-L-serine + H(+) = a 1,2-diacyl-sn-glycero-3-phosphoethanolamine + CO2 [RHEA:20828]

Pathway: phosphatidylethanolamine biosynthesis (phospholipid metabolism) in Endozoicomonas numazuensis.
